UMP biosynthesis via salvage pathway in Prevotella aff. ruminicola Tc2-24

Class: Pyrimidine metabolism. Proteins placed by automatic annotation (unreviewed entries).

Sub-pathway: UMP from uridine
Step 1 of 1: uridine/cytidine kinase (EC 2.7.1.48). Genes: SAMN04487850_1938 (A0A1I0PQI4)
  cytidine + ATP = CMP + ADP + H(+) [RHEA:24674]
  uridine + ATP = UMP + ADP + H(+) [RHEA:16825]
